L-proline degradation I in Minicystis rosea
Subsystem of Minicystis-rosea (paromita98/RECONSTRUCTION-OF-GENOME-SCALE-METABOLIC-MODEL), a genome-scale metabolic model of Minicystis rosea. It holds 8 reactions and 1 gene.

1. L-Glutamate 5-semialdehyde:NAD+ oxidoreductase (rxn00183_c0), EC 1.2.1.88, 1.5.1.12
   H2O + NAD + L-Glutamate5-semialdehyde -> 2 H+ + NADH + L-Glutamate  (cytosol)
   Genes: NZ_CP016211_1_4796841_4798304

2. L-glutamate 5-semialdehyde dehydratase (spontaneous) (rxn02374_c0)
   L-Glutamate5-semialdehyde -> H+ + H2O + 1-Pyrroline-5-carboxylate  (cytosol)

3. (S)-1-pyrroline-5-carboxylate:NAD+ oxidoreductase (rxn00503_c0), EC 1.2.1.88, 1.5.1.12
   2 H2O + NAD + 1-Pyrroline-5-carboxylate -> H+ + NADH + L-Glutamate  (cytosol)
   Genes: NZ_CP016211_1_4796841_4798304

4. (S)-1-pyrroline-5-carboxylate:NADP+ oxidoreductase (rxn00504_c0), EC 1.2.1.88, 1.5.1.12
   2 H2O + NADP + 1-Pyrroline-5-carboxylate -> H+ + L-Glutamate + NADPH  (cytosol)
   Genes: NZ_CP016211_1_4796841_4798304

5. L-1-Pyrroline-3-hydroxy-5-carboxylate:NAD+ oxidoreductase (rxn03071_c0), EC 1.2.1.88, 1.5.1.12
   2 H2O + NAD + 3-Hydroxy-L-1-pyrroline-5-carboxylate <-> H+ + NADH + 4-Hydroxy-L-glutamate  (cytosol)
   Genes: NZ_CP016211_1_4796841_4798304

6. L-1-Pyrroline-3-hydroxy-5-carboxylate:NADP+ oxidoreductase (rxn03072_c0), EC 1.2.1.88, 1.5.1.12
   2 H2O + NADP + 3-Hydroxy-L-1-pyrroline-5-carboxylate <-> H+ + NADPH + 4-Hydroxy-L-glutamate  (cytosol)
   Genes: NZ_CP016211_1_4796841_4798304

7. L-erythro-4-Hydroxyglutamate:NAD+ oxidoreductase (rxn03424_c0), EC 1.2.1.88, 1.5.1.12
   2 H+ + NADH + 4-Hydroxy-L-glutamate <-> H2O + NAD + L-4-Hydroxyglutamatesemialdehyde  (cytosol)
   Genes: NZ_CP016211_1_4796841_4798304

8. proline oxidase (rxn13741_c0), EC 1.5.1.2
   L-Proline + Ubiquinone-8 -> H+ + 1-Pyrroline-5-carboxylate + Ubiquinol-8  (cytosol)